Pathway: Ribosome biogenesis in eukaryotes - Fusarium musae
KEGG pathway fmu03008
Organism: Fusarium musae (Eukaryotes > Fungi > Ascomycetes > Sordariomycetes)
Genes are placed on KEGG's reference pathway by orthology. The organism may not use every step.
Class: Genetic Information Processing > Translation

Genes
- CKB2 (J7337_000605): casein kinase 2 regulatory subunit [K03115]
- CKB1 (J7337_008637): casein kinase 2 regulatory subunit [K03115]
- J7337_001450: hypothetical protein [K03097; EC 2.7.11.1]
- J7337_007050: hypothetical protein [K14544]
- J7337_005861: hypothetical protein [K14545]
- J7337_011893: hypothetical protein [K14546]
- J7337_001637: hypothetical protein [K14548]
- J7337_005629: hypothetical protein [K14549]
- J7337_002445: hypothetical protein [K14550]
- J7337_001328: hypothetical protein [K14552]
- J7337_001052: hypothetical protein [K14553]
- J7337_004708: hypothetical protein [K14554]
- J7337_002553: hypothetical protein [K14555]
- J7337_002833: hypothetical protein [K14556]
- J7337_006739: hypothetical protein [K14557]
- J7337_003054: hypothetical protein [K14558]
- J7337_005669: hypothetical protein [K14559]
- IMP3 (J7337_005901): Small subunit (SSU) processome component [K14560]
- J7337_005562: hypothetical protein [K14561]
- NOP1 (J7337_010613): Small subunit processome complex component [K14563; EC 2.1.1.-]
- J7337_010032: hypothetical protein [K14564]
- NOP58 (J7337_009988): Nucleolar protein 58 [K14565]
- SNU13 (J7337_005692): RNA binding protein snu13 [K12845]
- CBF5 (J7337_002982): centromere/microtubule-binding protein cbf5 [K11131; EC 5.4.99.-]
- J7337_005937: hypothetical protein [K11129]
- GAR1_1 (J7337_007084): H/ACA snoRNP pseudouridylase subunit [K11128]
- NOP10 (J7337_009215): snoRNP complex protein [K11130]
- J7337_002989: hypothetical protein [K14566]
- J7337_008235: hypothetical protein [K14567]
- J7337_006936: hypothetical protein [K03685; EC 3.1.26.3]
- J7337_007627: hypothetical protein [K03685; EC 3.1.26.3]
- EMG1 (J7337_007125): 18S rRNA pseudouridine methyltransferase [K14568; EC 2.1.1.260]
- J7337_004381: hypothetical protein [K14569]
- KRE33 (J7337_001512): killer toxin resistant protein [K14521; EC 2.3.1.-]
- J7337_000790: hypothetical protein [K11108]
- J7337_008374: hypothetical protein [K01164; EC 3.1.26.5]
- J7337_009684: hypothetical protein [K14522; EC 3.1.26.5]
- J7337_011648: hypothetical protein [K03538; EC 3.1.26.5]
- J7337_004220: hypothetical protein [K03537; EC 3.1.26.5]
- J7337_003982: hypothetical protein [K14526; EC 3.1.26.5]
- J7337_000380: hypothetical protein [K03539; EC 3.1.26.5]
- J7337_000727: hypothetical protein [K14570; EC 3.1.-.-]
- J7337_005940: hypothetical protein [K14570; EC 3.1.-.-]
- J7337_001149: hypothetical protein [K13288; EC 3.1.-.-]
- J7337_002564: hypothetical protein [K12618; EC 3.1.13.-]
- RAT1 (J7337_009782): 5'-3' exoribonuclease 2 [K12619; EC 3.1.13.-]
- NOG1 (J7337_004653): Nucleolar GTP-binding protein 1 [K06943]
- NOG2 (J7337_000499): GTPase required for pre-60S ribosomal subunit nuclear export and maturation [K14537]
- J7337_000707: hypothetical protein [K14538]
- J7337_009957: hypothetical protein [K14571]
- J7337_002441: hypothetical protein [K14572]
- J7337_005210: hypothetical protein [K14573]
- J7337_009216: hypothetical protein [K11883]
- HHP1 (J7337_008283): casein kinase I [K14758; EC 2.7.11.1]
- J7337_000798: hypothetical protein [K07936]
- J7337_009974: hypothetical protein [K14290]
- NMD3 (J7337_004438): ribosome-binding protein [K07562]
- J7337_000994: hypothetical protein [K14284]
- J7337_006566: hypothetical protein [K14285]
- TIF6 (J7337_009719): Eukaryotic translation initiation factor 6 [K03264]
- J7337_002659: hypothetical protein [K14574]
- J7337_005266: hypothetical protein [K14536; EC 3.6.5.-]
- J7337_002977: hypothetical protein [K14539; EC 3.6.1.-]
- J7337_004605: hypothetical protein [K14575]
- J7337_003158: hypothetical protein [K18532; EC 2.7.4.3]
- J7337_002134: hypothetical protein [K07178; EC 2.7.11.1]
- J7337_004392: hypothetical protein [K07179; EC 2.7.11.1]
